Organism: Bifidobacterium aquikefiri. Proteins placed by automatic annotation (unreviewed entries).

Sub-pathway: isocitrate from oxaloacetate
Step 1 of 2: citrate synthase (unknown stereospecificity) (EC 2.3.3.16); citrate (Si)-synthase (EC 2.3.3.1). Genes: BAQU_1243 (A0A261G6W1)
  oxaloacetate + acetyl-CoA + H2O = citrate + CoA + H(+) [RHEA:16845]
Step 2 of 2: aconitate hydratase (EC 4.2.1.3). Genes: BAQU_0787 (A0A261G691)
  citrate = D-threo-isocitrate [RHEA:10336]

Sub-pathway: succinate from succinyl-CoA (ligase route)
Step 1 of 1: succinate--CoA ligase (ADP-forming) (EC 6.2.1.5); succinate--CoA ligase (GDP-forming) (EC 6.2.1.4). Genes: sucC (BAQU_1053, A0A261G6C9), sucD (BAQU_1052, A0A261G6D5)
  succinate + ATP + CoA = succinyl-CoA + ADP + phosphate [RHEA:17661]
  GTP + succinate + CoA = succinyl-CoA + GDP + phosphate [RHEA:22120]

Pathway: tricarboxylic acid cycle (carbohydrate metabolism) in Bifidobacterium aquikefiri.
